Tetrahydrofolate biosynthesis in Natrinema salaciae

Class: Cofactor biosynthesis. Proteins placed by automatic annotation (unreviewed entries).

Sub-pathway: 2-amino-4-hydroxy-6-hydroxymethyl-7,8-dihydropteridine diphosphate from 7,8-dihydroneopterin triphosphate
Step 3 of 4: dihydroneopterin aldolase (EC 4.1.2.25). Genes: mptD (SAMN04489841_3920, A0A1H9PMV2)
  7,8-dihydroneopterin = 6-hydroxymethyl-7,8-dihydropterin + glycolaldehyde [RHEA:10540]
Step 4 of 4: 2-amino-4-hydroxy-6-hydroxymethyldihydropteridine diphosphokinase (EC 2.7.6.3). Genes: mptE (SAMN04489841_1244, A0A1H9EAZ7)
  6-hydroxymethyl-7,8-dihydropterin + ATP = (7,8-dihydropterin-6-yl)methyl diphosphate + AMP + H(+) [RHEA:11412]
